Proline biosynthesis in Longicatena caecimuris 3BBH23

Genome GCF_018406465.1 (Erysipelotrichia); 3 of 4 orthologous groups present.

- ProB, Glutamate 5-kinase (COG0263; EC 2.7.2.11): KJS44_RS04975 (WP_008689172.1, 266 aa)
- ProA, Gamma-glutamyl phosphate reductase (COG0014; EC 1.2.1.41): KJS44_RS04970 (WP_008689173.1, 413 aa)
- ProC, Pyrroline-5-carboxylate reductase (COG0345; EC 1.5.1.2): KJS44_RS13605 (WP_008690491.1, 267 aa)
Not found in this genome: OCDMu (COG2423)
